# Chromatin organisation > histone chaperone activities > FACT histone chaperone complex > component SSRP

Organism: Solanum lycopersicum
Source: MapMan bin assignment (PLAZA 5.0)

Genes assigned to this bin (1):
- LOC101259798 (FACT complex subunit SSRP1)

Identifier: 12.2.2.2
Parent bin: Chromatin organisation > histone chaperone activities > FACT histone chaperone complex
